GMP biosynthesis via salvage pathway in Furfurilactobacillus siliginis

Class: Purine metabolism. Proteins placed by automatic annotation (unreviewed entries).

Sub-pathway: GMP from guanine
Step 1 of 1: hypoxanthine phosphoribosyltransferase (EC 2.4.2.8). Genes: IV55_GL000965 (A0A0R2KW18)
  GMP + diphosphate = guanine + 5-phospho-alpha-D-ribose 1-diphosphate [RHEA:25424]
  IMP + diphosphate = hypoxanthine + 5-phospho-alpha-D-ribose 1-diphosphate [RHEA:17973]
